Pathway: Two-component system - Propionibacterium acidifaciens
KEGG pathway pacd02020
Organism: Propionibacterium acidifaciens (Prokaryotes > Bacteria > Actinomycetota > Propionibacterium)
The steps and any description are KEGG's general ones. This genome's genes are matched to them by orthology.
Class: Environmental Information Processing > Signal transduction

Interactions and regulation (reference wiring, genes placed by orthology)
EGX94_01100 [narL] induces expression of EGX94_06945 [narG], narH, narJ and narI.
Orthophosphate is linked to EGX94_04595 [senX3] (relation type not given).
EGX94_04595 [senX3] activates EGX94_04590 [regX3] by phosphorylation.
EGX94_04590 [regX3] induces expression of EGX94_04595 [senX3].
EGX94_06845 [desK] activates EGX94_06850 [desR] by phosphorylation.
EGX94_07230 [mprB] activates EGX94_07235 [mprA] by phosphorylation.

Genes
EGX94_01145: DNA-binding response regulator [K07658]
EGX94_04595: two-component sensor histidine kinase [K07768; EC 2.7.13.3]
EGX94_04590: DNA-binding response regulator [K07776]
EGX94_07230: sensor histidine kinase [K07653; EC 2.7.13.3]
EGX94_07235: DNA-binding response regulator [K07669]
dnaA (EGX94_06510): chromosomal replication initiator protein DnaA [K02313]
EGX94_00090: DUF2156 domain-containing protein [K14205; EC 2.3.2.3]
EGX94_03130: hypothetical protein [K01646]
EGX94_03125: hypothetical protein [K01644; EC 4.1.3.34]
EGX94_03200: CoA ester lyase [K01644; EC 4.1.3.34]
EGX94_03120: hypothetical protein [K05964; EC 2.7.7.61]
EGX94_11710: NAD-dependent malic enzyme [K00027; EC 1.1.1.38]
EGX94_01100: DNA-binding response regulator [K07684]
EGX94_06945: nitrate reductase subunit alpha [K00370; EC 1.7.5.1, 1.7.99.-]
narH (EGX94_06940): nitrate reductase subunit beta [K00371; EC 1.7.5.1, 1.7.99.-]
narI (EGX94_06930): respiratory nitrate reductase subunit gamma [K00374; EC 1.7.5.1, 1.7.99.-]
narJ (EGX94_06935): nitrate reductase molybdenum cofactor assembly chaperone [K00373]
EGX94_04030: HAMP domain-containing protein [K07675; EC 2.7.13.3]
EGX94_06845: histidine kinase [K07778; EC 2.7.13.3]
EGX94_06850: DNA-binding response regulator [K07693]
EGX94_12985: DNA-binding response regulator [K07695]
EGX94_06675: hypothetical protein [K02651]
EGX94_06690: secretion protein [K02283; EC 7.4.2.8]
EGX94_08120: TadA family conjugal transfer-associated ATPase [K02283; EC 7.4.2.8]
EGX94_06685: hypothetical protein [K12510]
EGX94_08125: hypothetical protein [K12510]
EGX94_06680: hypothetical protein [K12511]
EGX94_08130: hypothetical protein [K12511]
glnA (EGX94_03075): type I glutamate--ammonia ligase [K01915; EC 6.3.1.2]
glnA (EGX94_03150): type I glutamate--ammonia ligase [K01915; EC 6.3.1.2]
EGX94_06185: thiolase family protein [K00626; EC 2.3.1.9]
EGX94_05940: cytochrome ubiquinol oxidase subunit I [K00425; EC 7.1.1.7]
cydB (EGX94_05935): cytochrome d ubiquinol oxidase subunit II [K00426; EC 7.1.1.7]
EGX94_07245: low molecular weight phosphotyrosine protein phosphatase [K25307; EC 3.1.3.48]
